One subsystem of Gut microbiome atlas model msp_0352, a genome-scale metabolic model of Oscillibacter sp. CAG:241 & CIM:MAG 164 1 (metagenomic species pangenome msp_0352): 6 reactions.
The model file names no subsystems; reactions are grouped by the subsystem or pathway that their identifiers have in BiGG, VMH, KEGG or MetaCyc, so a group may be only a fragment of its pathway.

- L-Aspartate + H+ → CO2 + beta-Alanine in the cytosol. L-Aspartate 1-carboxy-lyase (EC 4.1.1.11, 4.1.1.15), no gene assigned.
- ATP + L-Lysine + beta-Alanine → PPi + AMP + beta-Alanyl-L-lysine in the cytosol. L-Lysine:beta-alanine ligase (AMP-forming) (EC 6.3.2.11), no gene assigned.
- ATP + L-Arginine + beta-Alanine → PPi + AMP + beta-Alanyl-L-arginine in the cytosol. L-Arginine:beta-alanine ligase (AMP-forming) (EC 6.3.2.11), no gene assigned.
- H2O + NAD + 3-Aminopropanal → NADH + 2 H+ + beta-Alanine in the cytosol. beta-Aminopropion aldehyde:NAD+ oxidoreductase (EC 1.2.1.3), no gene assigned.
- 3-Hydroxypropanoyl-CoA ⇌ H2O + Acrylyl-CoA in the cytosol. 3-Hydroxypropionyl-CoA hydro-lyase (EC 4.2.1.17), no gene assigned.
- H2O + 3-Hydroxypropanoyl-CoA → CoA + H+ + Hydracrylic acid in the cytosol. rxn02261 (EC 3.1.2.4), no gene assigned.

Subsystem: beta-Alanine metabolism